Organism: Linum usitatissimum
Source: PlantRegMap
Method: promoter motif matches that lie in conserved elements or pass the FunTFBS conservation filter

Targets with a functional binding site (FunTFBS) (11):
Lus10005478.g, Lus10010904.g, Lus10039720.g, Lus10039719.g, Lus10041784.g, Lus10002330.g, Lus10016678.g, Lus10008039.g, Lus10018507.g, Lus10005272.g, Lus10004821.g

Regulon: Lus10009029.g targets
